Organism: Pseudochrobactrum saccharolyticum. Proteins placed by automatic annotation (unreviewed entries).

Member: thymidylate synthase (EC 2.1.1.45). Genes: thyA (HNQ68_002446, A0A7W8AMC2)
  dUMP + (6R)-5,10-methylene-5,6,7,8-tetrahydrofolate = 7,8-dihydrofolate + dTMP [RHEA:12104]

Pathway: dTTP biosynthesis (pyrimidine metabolism) in Pseudochrobactrum saccharolyticum.
